LECT2
Organism: Callithrix jacchus

Receptors in cell-cell communication lists:
TIE1: listed by ConnectomeDB2025; inferred from the human pair; PMID 31474362